L-isoleucine biosynthesis in Leptospira saintgironsiae

Class: Amino-acid biosynthesis. Proteins placed by automatic annotation (unreviewed entries).

Sub-pathway: 2-oxobutanoate from L-threonine
Step 1 of 1: threonine ammonia-lyase (EC 4.3.1.19). Genes: ilvA (CH362_06565, A0A2M9YEK0)
  L-threonine = 2-oxobutanoate + NH4(+) [RHEA:22108]

Sub-pathway: L-isoleucine from 2-oxobutanoate
Step 1 of 4: acetolactate synthase (EC 2.2.1.6). Genes: ilvB (CH362_14110, A0A2M9YA74), ilvB (CH362_06790, A0A2M9YEM6), CH362_06795 (A0A2M9YET7)
  2 pyruvate + H(+) = (2S)-2-acetolactate + CO2 [RHEA:25249]
Step 2 of 4: ketol-acid reductoisomerase (NADP(+)) (EC 1.1.1.86); ketol-acid reductoisomerase [NAD(P)(+)] (EC 1.1.1.383). Genes: ilvC (CH362_02410, A0A2M9YGM5)
  (2R)-2,3-dihydroxy-3-methylbutanoate + NADP(+) = (2S)-2-acetolactate + NADPH + H(+) [RHEA:22068]
  (2R,3R)-2,3-dihydroxy-3-methylpentanoate + NADP(+) = (S)-2-ethyl-2-hydroxy-3-oxobutanoate + NADPH + H(+) [RHEA:13493]
Step 3 of 4: dihydroxy-acid dehydratase (EC 4.2.1.9). Genes: ilvD (CH362_15620, A0A2M9Y9G0)
  (2R)-2,3-dihydroxy-3-methylbutanoate = 3-methyl-2-oxobutanoate + H2O [RHEA:24809]
  (2R,3R)-2,3-dihydroxy-3-methylpentanoate = (S)-3-methyl-2-oxopentanoate + H2O [RHEA:27694]
Step 4 of 4: branched-chain-amino-acid transaminase (EC 2.6.1.42). Genes: ilvE (CH362_01960, A0A2M9YGA4)
  L-isoleucine + 2-oxoglutarate = (S)-3-methyl-2-oxopentanoate + L-glutamate [RHEA:24801]
  L-leucine + 2-oxoglutarate = 4-methyl-2-oxopentanoate + L-glutamate [RHEA:18321]
  L-valine + 2-oxoglutarate = 3-methyl-2-oxobutanoate + L-glutamate [RHEA:24813]
